Two-component system - Candidatus Arthromitus sp. SFB-rat-Yit
KEGG pathway asb02020
Organism: Candidatus Arthromitus sp. SFB-rat-Yit (Prokaryotes > Bacteria > Clostridia > Neoarthromitus)
Genes are placed on KEGG's reference pathway by orthology. The organism may not use every step.
Class: Environmental Information Processing > Signal transduction

Interactions and regulation (reference wiring, genes placed by orthology)
* Key: -> activation, -| inhibition, => induced expression, =| repressed expression, --- binding, -+- dissociation, ..> indirect effect, -/- lost interaction, ... state change.
* Orthophosphate is linked to RATSFB_0679 [phoR]/RATSFB_0411 [phoR] (relation type not given)
* RATSFB_0679 [phoR]/RATSFB_0411 [phoR] -> RATSFB_0209 [phoB1]/RATSFB_0680 [phoB1] (phosphorylation)
* Bacitracin is linked to the complex of RATSFB_0941 [braE] + RATSFB_0942 [braD] (relation type not given)
* the complex of cheA + mcp/RATSFB_0355 [mcp]/RATSFB_1014 [mcp] + CheW/cheW -> cheY; cheB (phosphorylation)
* cheB -| mcp/RATSFB_0355 [mcp]/RATSFB_1014 [mcp] (demethylation)
* cheR -> mcp/RATSFB_0355 [mcp]/RATSFB_1014 [mcp] (methylation)
* RATSFB_0976 [arlS] -> RATSFB_0977 [arlR] (phosphorylation)
* RATSFB_0941 [braE] -> RATSFB_0943 [braS]
* RATSFB_0943 [braS] -> ompR (phosphorylation)
* ompR => RATSFB_0942 [braD]; RATSFB_0941 [braE]

Genes
* RATSFB_0679: putative two-component sensor histidine kinase [K07636; EC 2.7.13.3]
* RATSFB_0411: putative sensory transduction histidine kinase [K07636; EC 2.7.13.3]
* RATSFB_0209: DNA-binding response regulator [K07658]
* RATSFB_0680: putative phosphate regulon DNA-binding response regulator [K07658]
* RATSFB_0678: phosphate binding protein [K02040]
* RATSFB_0216: putative serine protease [K04771; EC 3.4.21.107]
* RATSFB_0748: putative serine protease [K04771; EC 3.4.21.107]
* fliC (RATSFB_0485): flagellin [K02406]
* fliB(S) (RATSFB_0486): flagellin protein FliB(S) [K02406]
* fliB(S) (RATSFB_0537): flagellin protein FliB(S) [K02406]
* RATSFB_0818: flagellin domain-containing protein [K02406]
* fliA (RATSFB_0948): RNA polymerase sigma factor for flagellar operon [K02405]
* motA (RATSFB_0958): chemotaxis MotA protein [K02556]
* OmpR (RATSFB_1286): DNA-binding response regulator [K07775]
* dnaA (RATSFB_0001): chromosomal replication initiator protein DnaA [K02313]
* RATSFB_0941: putative ABC transporter, permease protein [K19084]
* RATSFB_0942: ABC-type antimicrobial peptide transport system, ATPase component [K19083]
* RATSFB_0943: histidine kinase [K19081; EC 2.7.13.3]
* ompR (RATSFB_0944): two component transcriptional regulator, winged helix family [K19082]
* RATSFB_0298: histidine kinase [K14982; EC 2.7.13.3]
* RATSFB_0043: putative peptidase M15D vanX D-ala-D-ala dipeptidase [K08641; EC 3.4.13.22]
* RATSFB_0976: integral membrane sensor signal transduction histidine kinase [K18940; EC 2.7.13.3]
* RATSFB_0977: DNA-binding response regulator [K18941]
* spo0A (RATSFB_0557): sporulation transcription factor Spo0A [K07699]
* csrA (RATSFB_0480): carbon storage regulator, CsrA [K03563]
* glnA (RATSFB_1307): putative glutamine synthetase [K01915; EC 6.3.1.2]
* cheR (RATSFB_0469): CheR methyltransferase [K00575; EC 2.1.1.80]
* RATSFB_0355: methyl-accepting chemotaxis sensory transducer [K03406]
* mcp (RATSFB_0880): putative methyl-accepting chemotaxis sensory transducer [K03406]
* RATSFB_1014: putative Methyl-accepting chemotaxis protein [K03406]
* mcp (RATSFB_1015): putative methyl-accepting chemotaxis sensory transducer [K03406]
* CheW (RATSFB_0473): chemotaxis signal transduction protein CheW [K03408]
* cheW (RATSFB_0466): chemotaxis protein CheW [K03408]
* cheA (RATSFB_0470): chemotaxis protein CheA [K03407; EC 2.7.13.3]
* cheY (RATSFB_0472): chemotaxis protein cheY [K03413]
* cheB (RATSFB_0468): response regulator receiver modulated CheB methylesterase [K03412; EC 3.1.1.61, 3.5.1.44]
* RATSFB_0609: transcriptional regulator, Crp/Fnr family [K10914]
* RATSFB_0660: DNA-binding response regulator, AraC family [K07720]
* RATSFB_0406: protein tyrosine phosphatase [K25307; EC 3.1.3.48]
* WecB (RATSFB_1105): UDP-N-acetylglucosamine 2-epimerase [K01791; EC 5.1.3.14]
